A KEGG organism pathway
Organism: Methanobacterium congolense (Prokaryotes > Archaea > Methanobacteriota > Methanobacterium)
Derived from the reference map by orthology, which does not show that the pathway is active here.

[Interactions and regulation (reference wiring, genes placed by orthology)]
Orthophosphate is linked to the complex of pstB + yqgI + yqgH + pstS1-1/pstS1-2 (relation type not given).
Tungstate is linked to the complex of potA + MCBB_0149 [tupB] + MCBB_0150 [tupA] (relation type not given).
Lipopolysaccharide is linked to the complex of rfbB + rfbA (relation type not given).
Alkanesulfonate is linked to ssuA (relation type not given).
Zinc cation is linked to the complex of zurA + MCBB_1168 [znuB] + MCBB_1166 [znuA] (relation type not given).
Cobalt ion is linked to the complex of MCBB_0677 [cbiQ]/MCBB_1859 [cbiQ] + cbiM/MCBB_1857 [cbiM] + MCBB_0678 [cbiO]/MCBB_0680 [cbiO] + cbiN/MCBB_1858 [cbiN] (relation type not given).
Nickel is linked to the complex of MCBB_0677 [cbiQ]/MCBB_1859 [cbiQ] + cbiM/MCBB_1857 [cbiM] + MCBB_0678 [cbiO]/MCBB_0680 [cbiO] (relation type not given).
Biotin is linked to bioY (relation type not given).
Biotin is linked to bioY (relation type not given).

[Genes]
MCBB_0150: putative ABC transporter anion-binding protein HVO_1888 [K05772]
MCBB_0149: putative anion ABC transporter permease protein HVO_1887 [K05773]
potA (MCBB_0148): Spermidine/putrescine import ATP-binding protein PotA [K06857; EC 7.3.2.6]
ssuA (MCBB_0793): putative aliphatic sulfonates-binding protein [K15553]
pstS1-1 (MCBB_1802): Phosphate-binding protein PstS 1 [K02040]
pstS1-2 (MCBB_1803): Phosphate-binding protein PstS 1 [K02040]
yqgH (MCBB_1801): putative ABC transporter permease protein YqgH [K02037]
yqgI (MCBB_1800): putative ABC transporter permease protein YqgI [K02038]
pstB (MCBB_1799): Phosphate import ATP-binding protein PstB [K02036; EC 7.3.2.1]
MCBB_1166: putative periplasmic metal-binding protein TC_0696 [K09815]
MCBB_1168: putative membrane protein slr2045 [K09816]
zurA (MCBB_1167): Zinc uptake system ATP-binding protein ZurA [K09817; EC 7.2.2.20]
cbiN (MCBB_0676): Cobalt transport protein CbiN [K02009]
MCBB_1858: putative protein MTH_1706 [K02009]
cbiM (MCBB_0675): putative cobalt transport protein CbiM [K02007]
MCBB_1857: putative metal transport protein MJ1569 [K02007]
MCBB_0677: putative protein MJ1089 [K02008]
MCBB_1859: putative protein MJ1089 [K02008]
MCBB_0678: putative ABC transporter ATP-binding protein MTBMA_c05830 [K02006]
MCBB_0680: putative ABC transporter ATP-binding protein MTBMA_c05830 [K02006]
bioY (MCBB_0353): putative biotin transporter BioY [K03523]
rfbA (MCBB_1528): O-antigen export system permease protein RfbA [K09690]
rfbB (MCBB_1529): O-antigen export system ATP-binding protein RfbB [K09691; EC 7.5.2.14]

The pathway described above: ABC transporters - Methanobacterium congolense
KEGG pathway mcub02010
Class: Environmental Information Processing > Membrane transport
